1-deoxy-D-xylulose 5-phosphate biosynthesis in Mannheimia bovis

Class: Metabolic intermediate biosynthesis. Proteins placed by automatic annotation (unreviewed entries).

Sub-pathway: 1-deoxy-D-xylulose 5-phosphate from D-glyceraldehyde 3-phosphate and pyruvate
Step 1 of 1: 1-deoxy-D-xylulose-5-phosphate synthase (EC 2.2.1.7). Genes: dxs (ICJ55_04945, A0A7H1C521)
  D-glyceraldehyde 3-phosphate + pyruvate + H(+) = 1-deoxy-D-xylulose 5-phosphate + CO2 [RHEA:12605]
